A KEGG organism pathway
Organism: Thermochaetoides thermophila (Eukaryotes > Fungi > Ascomycetes > Sordariomycetes)
Derived from the reference map by orthology, which does not show that the pathway is active here.

Genes
- CTHT_0032490: putative rRNA binding protein [K02986]
- CTHT_0005690: ribosomal protein s5-like protein [K02988]
- CTHT_0072210: putative ribosomal protein [K02990]
- CTHT_0042390: ribosomal protein S7-like protein [K02992]
- CTHT_0055170: ribosomal protein S8-like protein [K02994]
- CTHT_0067870: mitochondrial 40S ribosomal protein S9-like protein [K02996]
- CTHT_0056440: hypothetical protein [K02948]
- CTHT_0037120: 37S ribosomal protein S12-like protein [K02950]
- CTHT_0029240: ribosomal protein s13-like protein [K02952]
- CTHT_0014780: putative mitochondrial 40s ribosomal protein [K02954]
- CTHT_0010550: mitochondrial ribosomal protein s24-like protein [K02959]
- CTHT_0048350: hypothetical protein [K02961]
- CTHT_0052210: hypothetical protein [K02963]
- CTHT_0007620: mitochondrial ribosomal protein s19-like protein [K02965]
- CTHT_0047910: 40S ribosomal protein S2-like protein [K02981]
- CTHT_0026360: 40S ribosomal protein S3-like protein [K02985]
- CTHT_0028780: hypothetical protein [K02984]
- CTHT_0012920: 40S ribosomal protein S4-like protein [K02987]
- CTHT_0015350: 40S ribosomal protein s5-like protein [K02989]
- CTHT_0005340: 40S ribosomal protein s6-like protein [K02991]
- CTHT_0021240: 40S ribosomal protein S7-like protein [K02993]
- CTHT_0005360: ribosomal protein S8-like protein [K02995]
- CTHT_0011770: 40S ribosomal protein s9-like protein [K02997]
- CTHT_0002610: 40S ribosomal protein s10-like protein [K02947]
- CTHT_0060290: 40S ribosomal protein S11-like protein [K02949]
- CTHT_0070080: 40S ribosomal protein S12-like protein [K02951]
- CTHT_0003530: 40S ribosomal protein S13-like protein [K02953]
- CTHT_0071230: 40S ribosomal protein S14-like protein [K02955]
- CTHT_0009120: 40S ribosomal protein s15-like protein [K02958]
- CTHT_0070090: 40S ribosomal protein S22-like protein [K02957]
- CTHT_0054540: 40S ribosomal protein S16-like protein [K02960]
- CTHT_0037790: 40S ribosomal protein S17-like protein [K02962]
- CTHT_0026460: putative ribosomal protein [K02964]
- CTHT_0071200: 40S ribosomal protein S19-like protein [K02966]
- CTHT_0020000: 40S ribosomal protein S20-like protein [K02969]
- CTHT_0074200: 40S ribosomal protein S21-like protein [K02971]
- CTHT_0005070: 40S ribosomal protein s23-like protein [K02973]
- CTHT_0015340: 40S ribosomal protein s25-like protein [K02975]
- CTHT_0018830: 40S ribosomal protein S26-like protein [K02976]
- CTHT_0014630: ribosomal protein s27-like protein [K02978]
- CTHT_0018840: 40S ribosomal protein S27a-like protein [K02977]
- CTHT_0046470: 40S ribosomal protein S28-like protein [K02979]
- CTHT_0006550: hypothetical protein [K02998]
- CTHT_0024940: ribosomal protein L1-like protein [K02863]
- CTHT_0009980: mitochondrial 60S ribosomal protein rml2-like protein [K02886]
- CTHT_0002530: mitochondrial 60S ribosomal protein L9-like protein [K02906]
- CTHT_0028910: putative ribosomal protein [K02926]
- CTHT_0062090: mitochondrial ribosomal protein l7-like protein [K02931]
- CTHT_0043460: ribosomal protein L6-like protein [K02933]
- CTHT_0069760: hypothetical protein [K02935]
- CTHT_0034790: hypothetical protein [K02864]
- CTHT_0031410: mitochondrial 60S ribosomal protein l19-like protein [K02867]
- CTHT_0071380: ribosomal protein L23-like protein [K02871]
- CTHT_0072180: hypothetical protein [K02876]
- CTHT_0051970: putative ribosomal protein [K02879]
- CTHT_0009050: putative ribosomal protein [K02888]
- CTHT_0033240: putative ribosomal protein [K02892]
- CTHT_0013660: hypothetical protein [K02895]
- CTHT_0000620: hypothetical protein [K02902]
- CTHT_0015940: putative ribosomal protein [K02907]
- CTHT_0001710: ribosomal protein ymL32-like protein [K02911]
- CTHT_0044030: hypothetical protein [K02913]
- CTHT_0004490: 60S ribosomal protein L3-like protein [K02925]
- CTHT_0061540: 60S ribosomal protein L4-like protein [K02930]
- CTHT_0063640: 60S ribosomal protein l5-like protein [K02932]
- CTHT_0009640: 60S ribosomal protein L6-like protein [K02934]
- CTHT_0071220: 60S ribosomal protein l7-like protein [K02937]
- CTHT_0042550: 60S ribosomal protein L8-like protein [K02936]
- CTHT_0023090: 60S ribosomal protein L2-like protein [K02938]
- CTHT_0009740: 60S ribosomal protein l9-like protein [K02940]
- CTHT_0063830: 60S ribosomal protein L10-like protein [K02866]
- CTHT_0023560: ribosomal protein l1-like protein [K02865]
- CTHT_0072970: putative ribosomal protein [K02868]
- CTHT_0066380: 60S ribosomal protein L12-like protein [K02870]
- CTHT_0045000: 60S ribosomal protein L13-like protein [K02873]
- CTHT_0068840: 60S ribosomal protein L16-like protein [K02872]
- CTHT_0014490: 60S ribosomal protein L14-like protein [K02875]
- CTHT_0002100: ribosomal protein L15-like protein [K02877]
- CTHT_0067970: 60S ribosomal protein l17-like protein [K02880]
- CTHT_0045230: ribosomal protein L18-like protein [K02883]
- CTHT_0056900: 60S ribosomal protein l20-like protein [K02882]
- CTHT_0011760: 60S ribosomal protein l21-like protein [K02889]
- CTHT_0052850: 60S ribosomal protein L22-like protein [K02891]
- CTHT_0074440: 60S ribosomal protein l23-like protein [K02894]
- CTHT_0023650: 60S ribosomal protein L25-like protein [K02893]
- CTHT_0014380: 60S ribosomal protein L24-like protein [K02896]
- CTHT_0039400: hypothetical protein [K02896]
- CTHT_0007360: 60S ribosomal protein L26-like protein [K02898]
- CTHT_0002720: 60S ribosomal protein l27-like protein [K02901]
- CTHT_0067510: 60S ribosomal protein L28-like protein [K02900]
- CTHT_0070250: putative 60S ribosomal protein [K02903]
- CTHT_0063820: 60S ribosomal protein l30-like protein [K02908]
- CTHT_0059140: putative 60S ribosomal protein [K02910]
- CTHT_0027000: 60S ribosomal protein L32-like protein [K02912]
- CTHT_0071430: ribosomal protein l34-like protein [K02915]
- CTHT_0057640: 60S ribosomal protein l33-like protein [K02917]
- CTHT_0054170: 60S ribosomal protein L36-like protein [K02920]
- CTHT_0066200: 60S ribosomal protein L36-like protein [K02920]
- CTHT_0011850: ribosomal protein L37-like protein [K02922]
- CTHT_0026110: 60S ribosomal protein L43-like protein [K02921]
- CTHT_0065470: 60S ribosomal protein L38-like protein [K02923]
- CTHT_0055350: 60S ribosomal protein L44-like protein [K02929]
- CTHT_0067070: ribosomal protein P0-like protein [K02941]
- CTHT_0063710: 60S acidic ribosomal protein P1-alpha-like protein [K02942]
- CTHT_0009060: 60S acidic ribosomal protein P2-like protein [K02943]

Name of this pathway: Ribosome - Thermochaetoides thermophila
KEGG pathway cthr03010
Class: Genetic Information Processing > Translation
